TRNA-queuosine biosynthesis in Oceanobacillus bengalensis

Class: tRNA modification. Proteins placed by automatic annotation (unreviewed entries).

Member: preQ1 synthase (EC 1.7.1.13). Genes: queF (D8M05_17885, A0A494YS85)
  7-aminomethyl-7-carbaguanine + 2 NADP(+) = 7-cyano-7-carbaguanine + 2 NADPH + 3 H(+) [RHEA:13409]
Member: tRNA-guanosine(34) preQ1 transglycosylase (EC 2.4.2.29). Genes: tgt (D8M05_03270, A0A494Z5U7)
  7-aminomethyl-7-carbaguanine + guanosine(34) in tRNA = 7-aminomethyl-7-carbaguanosine(34) in tRNA + guanine [RHEA:24104]
Member: S-adenosylmethionine:tRNA ribosyltransferase-isomerase (EC 2.4.99.17). Genes: queA (D8M05_03275, A0A494Z5U6)
  7-aminomethyl-7-carbaguanosine(34) in tRNA + S-adenosyl-L-methionine = epoxyqueuosine(34) in tRNA + adenine + L-methionine + 2 H(+) [RHEA:32155]
Member: epoxyqueuosine reductase (EC 1.17.99.6). Genes: queG (D8M05_01160, A0A494Z8A3)
  epoxyqueuosine(34) in tRNA + AH2 = queuosine(34) in tRNA + A + H2O [RHEA:32159]
